Pathway: Chloroalkane and chloroalkene degradation - Vibrio chagasii YSX05
KEGG pathway vcg00625
Organism: Vibrio chagasii YSX05
Projected from a reference pathway through KEGG orthologs, so not all of it need apply to this organism.
Only part of this genome's gene assignments is listed here.
Class: Metabolism > Xenobiotics biodegradation and metabolism

Reactions:
* trans-3-Chloro-2-propene-1-ol => trans-3-Chloroallyl aldehyde. trans-3-Chloro-2-propene-1-ol + NAD+ <=> trans-3-Chloroallyl aldehyde + NADH + H+ (R05233, EC 1.1.1.1). Catalysed by acetaldehyde dehydrogenase / alcohol dehydrogenase: adhE (L0991_02485).
* cis-3-Chloro-2-propene-1-ol => cis-3-Chloroallyl aldehyde. cis-3-Chloro-2-propene-1-ol + NAD+ <=> cis-3-Chloroallyl aldehyde + NADH + H+ (R05234, EC 1.1.1.1). Catalysed by acetaldehyde dehydrogenase / alcohol dehydrogenase: adhE.
